Protoporphyrin-IX biosynthesis in Albidovulum inexpectatum

Class: Porphyrin-containing compound metabolism. Proteins placed by automatic annotation (unreviewed entries).

Sub-pathway: 5-aminolevulinate from glycine
Step 1 of 1: 5-aminolevulinate synthase (EC 2.3.1.37). Genes: LV82_00958 (A0A2S5JJR0)
  succinyl-CoA + glycine + H(+) = 5-aminolevulinate + CO2 + CoA [RHEA:12921]

Sub-pathway: coproporphyrinogen-III from 5-aminolevulinate
Step 1 of 4: porphobilinogen synthase (EC 4.2.1.24). Genes: LV82_00736 (A0A2S5JJ37)
  2 5-aminolevulinate = porphobilinogen + 2 H2O + H(+) [RHEA:24064]
Step 2 of 4: hydroxymethylbilane synthase (EC 2.5.1.61). Genes: hemC (LV82_01853, A0A2S5JG82)
  4 porphobilinogen + H2O = hydroxymethylbilane + 4 NH4(+) [RHEA:13185]
Step 4 of 4: uroporphyrinogen decarboxylase (EC 4.1.1.37). Genes: hemE (LV82_01852, A0A2S5JG98)
  uroporphyrinogen III + 4 H(+) = coproporphyrinogen III + 4 CO2 [RHEA:19865]

Sub-pathway: protoporphyrinogen-IX from coproporphyrinogen-III (AdoMet route)
Step 1 of 1: coproporphyrinogen dehydrogenase (EC 1.3.98.3). Genes: LV82_00120 (A0A2S5JL16)
  coproporphyrinogen III + 2 S-adenosyl-L-methionine = protoporphyrinogen IX + 2 5'-deoxyadenosine + 2 L-methionine + 2 CO2 [RHEA:15425]

Sub-pathway: protoporphyrin-IX from protoporphyrinogen-IX
Step 1 of 1. Genes: LV82_00599 (A0A2S5JMH9)
  protoporphyrinogen IX + 3 A = protoporphyrin IX + 3 AH2 [RHEA:62000]
